Beta-alanine biosynthesis in Pelodiscus sinensis

Class: Amino-acid biosynthesis. Proteins placed by automatic annotation (unreviewed entries).

Member: dihydropyrimidine dehydrogenase (NADP(+)) (EC 1.3.1.2). Genes: ENSPSIG00000007676.1 (K7FKX9)
  5,6-dihydrouracil + NADP(+) = uracil + NADPH + H(+) [RHEA:18093]
  5,6-dihydrothymine + NADP(+) = thymine + NADPH + H(+) [RHEA:58284]
